# Lysine degradation - Chanodichthys erythropterus (predatory carp)
KEGG pathway cery00310
Organism: Chanodichthys erythropterus (predatory carp) (Eukaryotes > Animals > Fishes > Cypriniformes)
The steps and any description are KEGG's general ones. This genome's genes are matched to them by orthology.
Class: Metabolism > Amino acid metabolism

Lysine degradation, lysine => saccharopine => acetoacetyl-CoA (module M00032, complete in this genome):
1. L-Lysine => N6-(L-1,3-Dicarboxypropyl)-L-lysine. N6-(L-1,3-Dicarboxypropyl)-L-lysine + NADP+ + H2O <=> L-Lysine + 2-Oxoglutarate + NADPH + H+ (R00716, EC 1.5.1.8). Catalysed by alpha-aminoadipic semialdehyde synthase: aass (137015258).
2. N6-(L-1,3-Dicarboxypropyl)-L-lysine <=> L-2-Aminoadipate 6-semialdehyde. N6-(L-1,3-Dicarboxypropyl)-L-lysine + NAD+ + H2O <=> L-Glutamate + L-2-Aminoadipate 6-semialdehyde + NADH + H+ (R02313, EC 1.5.1.9). Catalysed by alpha-aminoadipic semialdehyde synthase: aass.
3. L-2-Aminoadipate 6-semialdehyde => L-2-Aminoadipate. L-2-Aminoadipate 6-semialdehyde + NAD+ + H2O <=> L-2-Aminoadipate + NADH + H+ (R03102, EC 1.2.1.31). Catalysed by aldehyde dehydrogenase family 7 member A1: aldh7a1 (137028978). Alternatively: L-2-Aminoadipate 6-semialdehyde + NADP+ + H2O <=> L-2-Aminoadipate + NADPH + H+ (R03103, EC 1.2.1.31). Catalysed by aldehyde dehydrogenase family 7 member A1: aldh7a1.
4. L-2-Aminoadipate <=> 2-Oxoadipate. L-2-Aminoadipate + 2-Oxoglutarate <=> 2-Oxoadipate + L-Glutamate (R01939, EC 2.6.1.39). Catalysed by kynurenine/2-aminoadipate aminotransferase: 137029993, aadat (137030613).
5. 2-Oxoadipate + Enzyme N6-(lipoyl)lysine => [Dihydrolipoyllysine-residue succinyltransferase] S-glutaryldihydrolipoyllysine. 2-Oxoadipate + Enzyme N6-(lipoyl)lysine <=> [Dihydrolipoyllysine-residue succinyltransferase] S-glutaryldihydrolipoyllysine + CO2 (R01940, EC 1.2.4.-). Catalysed by 2-oxoadipate dehydrogenase E1 component: dhtkd1 (137015167). Alternatively: 2-Oxoadipate + Thiamin diphosphate <=> 4-Carboxy-1-hydroxybutyryl-ThPP + CO2 (R13166, EC 1.2.4.-). Catalysed by 2-oxoadipate dehydrogenase E1 component: dhtkd1. Then: 4-Carboxy-1-hydroxybutyryl-ThPP + Enzyme N6-(lipoyl)lysine <=> [Dihydrolipoyllysine-residue succinyltransferase] S-glutaryldihydrolipoyllysine + Thiamin diphosphate (R13167, EC 1.2.4.-). Catalysed by 2-oxoadipate dehydrogenase E1 component: dhtkd1.
6. [Dihydrolipoyllysine-residue succinyltransferase] S-glutaryldihydrolipoyllysine => Glutaryl-CoA. Glutaryl-CoA + Enzyme N6-(dihydrolipoyl)lysine <=> CoA + [Dihydrolipoyllysine-residue succinyltransferase] S-glutaryldihydrolipoyllysine (R02571, EC 2.3.1.61). Catalysed by 2-oxoglutarate dehydrogenase E2 component (dihydrolipoamide succinyltransferase): dlst (137006374).
  Alternative to steps 5-6: 2-Oxoadipate => Glutaryl-CoA. 2-Oxoadipate + CoA + NAD+ <=> Glutaryl-CoA + CO2 + NADH + H+ (R01933, EC 1.2.1.-). Catalysed by dihydrolipoyl dehydrogenase: dldh (137015256); 2-oxoglutarate dehydrogenase E2 component (dihydrolipoamide succinyltransferase): dlst; 2-oxoadipate dehydrogenase E1 component: dhtkd1.
7. New starting compound: Enzyme N6-(dihydrolipoyl)lysine => Enzyme N6-(lipoyl)lysine. Enzyme N6-(dihydrolipoyl)lysine + NAD+ <=> Enzyme N6-(lipoyl)lysine + NADH + H+ (R07618, EC 1.8.1.4). Catalysed by dihydrolipoyl dehydrogenase: dldh.
8. From the product of step 6: Glutaryl-CoA => Crotonoyl-CoA. Glutaryl-CoA + Electron-transferring flavoprotein <=> Crotonoyl-CoA + Reduced electron-transferring flavoprotein + CO2 (R02488, EC 1.3.8.6). Catalysed by glutaryl-CoA dehydrogenase: gcdha (137011539), gcdhb (137017897).
9. Crotonoyl-CoA => (S)-3-Hydroxybutanoyl-CoA. (S)-3-Hydroxybutanoyl-CoA <=> Crotonoyl-CoA + H2O (R03026, EC 4.2.1.17). Catalysed by enoyl-CoA hydratase: echs1 (137020057); enoyl-CoA hydratase / 3-hydroxyacyl-CoA dehydrogenase / 3,2-trans-enoyl-CoA isomerase: ehhadh (137035960); enoyl-CoA hydratase / long-chain 3-hydroxyacyl-CoA dehydrogenase: hadhab (137006404), hadhaa (137018605).
10. (S)-3-Hydroxybutanoyl-CoA <=> Acetoacetyl-CoA. (S)-3-Hydroxybutanoyl-CoA + NAD+ <=> Acetoacetyl-CoA + NADH + H+ (R01975, EC 1.1.1.35). Catalysed by 3-hydroxyacyl-CoA dehydrogenase: hadh (137032039); enoyl-CoA hydratase / 3-hydroxyacyl-CoA dehydrogenase / 3,2-trans-enoyl-CoA isomerase: ehhadh.

Further reactions:
  Acetoacetyl-CoA => Acetyl-CoA. 2 Acetyl-CoA <=> CoA + Acetoacetyl-CoA (R00238, EC 2.3.1.9). Catalysed by acetyl-CoA C-acetyltransferase: acat2 (137018437), acat1 (137028612).
  L-Pipecolate => (S)-2,3,4,5-Tetrahydropyridine-2-carboxylate. L-Pipecolate + Oxygen <=> (S)-2,3,4,5-Tetrahydropyridine-2-carboxylate + Hydrogen peroxide (R02204, EC 1.5.3.7). Catalysed by sarcosine oxidase / L-pipecolate oxidase: pipox (137004822).
  Protein lysine => Procollagen 5-hydroxy-L-lysine. Protein lysine + 2-Oxoglutarate + Oxygen <=> Procollagen 5-hydroxy-L-lysine + Succinate + CO2 (R03376, EC 1.14.11.4). Catalysed by procollagen-lysine,2-oxoglutarate 5-dioxygenase 1: plod1a (137027315); procollagen-lysine,2-oxoglutarate 5-dioxygenase 2: plod2 (137013953); lysyl hydroxylase/galactosyltransferase/glucosyltransferase: plod3 (137009233).
  Procollagen 5-hydroxy-L-lysine => 5-(D-Galactosyloxy)-L-lysine-procollagen. UDP-alpha-D-galactose + Procollagen 5-hydroxy-L-lysine <=> UDP + 5-(D-Galactosyloxy)-L-lysine-procollagen (R03380, EC 2.4.1.50). Catalysed by collagen beta-1,O-galactosyltransferase: colgalt2a (137003199), colgalt1a (137017869), colgalt2b (137026323), cercam (137028884), colgalt1b (137031781); lysyl hydroxylase/galactosyltransferase/glucosyltransferase: plod3.
  L-Hydroxylysine => 5-Phosphooxy-L-lysine. GTP + L-Hydroxylysine <=> GDP + 5-Phosphooxy-L-lysine (R03378, EC 2.7.1.81). Catalysed by hydroxylysine kinase: hykk.2 (137027597).
  5-Phosphooxy-L-lysine => L-2-Aminoadipate 6-semialdehyde. 5-Phosphooxy-L-lysine + H2O <=> L-2-Aminoadipate 6-semialdehyde + Ammonia + Orthophosphate (R10270, EC 4.2.3.134). Catalysed by 5-phosphonooxy-L-lysine phospho-lyase: phykpl (137004406).
  Protein lysine => Protein N6-methyl-L-lysine. Protein lysine + S-Adenosyl-L-methionine <=> Protein N6-methyl-L-lysine + S-Adenosyl-L-homocysteine (R03875, EC 2.1.1.354, 2.1.1.355, 2.1.1.356, 2.1.1.357, 2.1.1.359, 2.1.1.360, 2.1.1.361, 2.1.1.364, 2.1.1.367, 2.1.1.370, 2.1.1.371, 2.1.1.60). Catalysed by [histone H3]-lysine9 N-methyltransferase (ecotropic virus integration site 1 protein): mecom (137004299); [histone H3]-lysine4 N-trimethyltransferase ASH1L: ash1l (137002172); [histone H3]-lysine4 N-trimethyltransferase MLL1: kmt2a (137004875); [histone H3]-lysine4 N-trimethyltransferase MLL3: kmt2cb (137003699), kmt2ca (137013836); [histone H3]-lysine4 N-trimethyltransferase MLL5: kmt2e (137024550); [histone H3]-lysine9 N-trimethyltransferase SUV39H: suv39h1a (137026373), suv39h1b (137027150); [histone H3]-lysine9 N-trimethyltransferase EHMT: ehmt1b (137012564), ehmt1a (137033863), ehmt2 (137037259); [histone H3]-lysine4 N-trimethyltransferase SETD1: setd1a (137017626), setd1bb (137026536), setd1ba (137028579); [histone H3]-lysine36 N-trimethyltransferase: setd2 (137031509); [histone H3]-lysine36 N-dimethyltransferase NSD2: nsd2 (137019946); [histone H3]-lysine4 N-dimethyltransferase / [histone H3]-lysine27 N-dimethyltransferase: nsd3 (137028803); [histone H3]-lysine4/36 N-trimethyltransferase SMYD: smyd2a (137006425), smyd3 (137006689), smyd2b (137018331), smyd1b (137026742), smyd1a (137034433); [histone H3]-lysine79 N-trimethyltransferase: 137027752; [histone H4]-lysine20 N-methyltransferase SETD8: kmt5aa (137029395), kmt5ab (137034079); [histone H3]-lysine27 N-trimethyltransferase EZH2: ezh2 (137013407); [histone H3]-lysine4 N-methyltransferase: setd7 (137021998); [histone H3]-lysine9 N-trimethyltransferase PRDM2: prdm2b (137021526), prdm2a (137026428); [histone H3]-lysine36 N-dimethyltransferase SETMAR: setmar (137021002); [histone H3]-lysine4 N-trimethyltransferase MLL4: kmt2bb (137005442), kmt2ba (137037316); [histone H3]-lysine36 N-dimethyltransferase NSD1: nsd1b (137012049), nsd1a (137022464); [histone H3]-lysine27 N-trimethyltransferase EZH1: ezh1 (137017688); [histone H3]-lysine9 N-trimethyltransferase SETDB2: setdb2 (137033093); calmodulin-lysine N-methyltransferase: camkmt (137020477); [histone H4]-lysine20 N-methyltransferase PRDM6: prdm6 (137026179); [histone H3]-lysine4 N-trimethyltransferase PRDM7/9: prdm9 (137008351); [histone H3]-lysine9 N-methyltransferase: prdm16 (137027312).
  Protein N6-methyl-L-lysine => Protein N6,N6-dimethyl-L-lysine. S-Adenosyl-L-methionine + Protein N6-methyl-L-lysine <=> S-Adenosyl-L-homocysteine + Protein N6,N6-dimethyl-L-lysine (R04866, EC 2.1.1.354, 2.1.1.355, 2.1.1.356, 2.1.1.357, 2.1.1.359, 2.1.1.360, 2.1.1.362, 2.1.1.370, 2.1.1.371, 2.1.1.60). Catalysed by [histone H3]-lysine4 N-trimethyltransferase ASH1L: ash1l; [histone H3]-lysine4 N-trimethyltransferase MLL1: kmt2a; [histone H3]-lysine4 N-trimethyltransferase MLL3: kmt2cb, kmt2ca; [histone H3]-lysine4 N-trimethyltransferase MLL5: kmt2e; [histone H3]-lysine9 N-trimethyltransferase SUV39H: suv39h1a, suv39h1b; [histone H3]-lysine9 N-trimethyltransferase EHMT: ehmt1b, ehmt1a, ehmt2; [histone H3]-lysine4 N-trimethyltransferase SETD1: setd1a, setd1bb, setd1ba; [histone H3]-lysine36 N-trimethyltransferase: setd2; [histone H3]-lysine36 N-dimethyltransferase NSD2: nsd2; [histone H3]-lysine4 N-dimethyltransferase / [histone H3]-lysine27 N-dimethyltransferase: nsd3; [histone H3]-lysine4/36 N-trimethyltransferase SMYD: smyd2a, smyd3, smyd2b, smyd1b, smyd1a; [histone H3]-lysine79 N-trimethyltransferase: 137027752; [histone H4]-N-methyl-L-lysine20 N-methyltransferase: kmt5c (137017562), kmt5b (137022839); [histone H3]-lysine27 N-trimethyltransferase EZH2: ezh2; [histone H3]-lysine9 N-trimethyltransferase PRDM2: prdm2b, prdm2a; [histone H3]-lysine36 N-dimethyltransferase SETMAR: setmar; [histone H3]-lysine4 N-trimethyltransferase MLL4: kmt2bb, kmt2ba; [histone H3]-lysine36 N-dimethyltransferase NSD1: nsd1b, nsd1a; [histone H3]-lysine27 N-trimethyltransferase EZH1: ezh1; [histone H3]-lysine9 N-trimethyltransferase SETDB2: setdb2; calmodulin-lysine N-methyltransferase: camkmt; [histone H3]-lysine4 N-trimethyltransferase PRDM7/9: prdm9.
  Protein N6,N6-dimethyl-L-lysine => Protein N6,N6,N6-trimethyl-L-lysine. S-Adenosyl-L-methionine + Protein N6,N6-dimethyl-L-lysine <=> S-Adenosyl-L-homocysteine + Protein N6,N6,N6-trimethyl-L-lysine (R04867, EC 2.1.1.354, 2.1.1.355, 2.1.1.356, 2.1.1.359, 2.1.1.360, 2.1.1.366, 2.1.1.60). Catalysed by [histone H3]-lysine4 N-trimethyltransferase ASH1L: ash1l; [histone H3]-lysine4 N-trimethyltransferase MLL1: kmt2a; [histone H3]-lysine4 N-trimethyltransferase MLL3: kmt2cb, kmt2ca; [histone H3]-lysine4 N-trimethyltransferase MLL5: kmt2e; [histone H3]-lysine9 N-trimethyltransferase SUV39H: suv39h1a, suv39h1b; [histone H3]-lysine9 N-trimethyltransferase EHMT: ehmt1b, ehmt1a, ehmt2; [histone H3]-N6,N6-dimethyl-lysine9 N-methyltransferase: setdb1b (137032545), setdb1a (137037893); [histone H3]-lysine4 N-trimethyltransferase SETD1: setd1a, setd1bb, setd1ba; [histone H3]-lysine36 N-trimethyltransferase: setd2; [histone H3]-lysine36 N-dimethyltransferase NSD2: nsd2; [histone H3]-lysine4 N-dimethyltransferase / [histone H3]-lysine27 N-dimethyltransferase: nsd3; [histone H3]-lysine4/36 N-trimethyltransferase SMYD: smyd2a, smyd3, smyd2b, smyd1b, smyd1a; [histone H3]-lysine79 N-trimethyltransferase: 137027752; [histone H3]-lysine27 N-trimethyltransferase EZH2: ezh2; [histone H3]-lysine9 N-trimethyltransferase PRDM2: prdm2b, prdm2a; [histone H3]-lysine4 N-trimethyltransferase MLL4: kmt2bb, kmt2ba; [histone H3]-lysine36 N-dimethyltransferase NSD1: nsd1b, nsd1a; [histone H3]-lysine27 N-trimethyltransferase EZH1: ezh1; [histone H3]-lysine9 N-trimethyltransferase SETDB2: setdb2; calmodulin-lysine N-methyltransferase: camkmt; [histone H3]-lysine4 N-trimethyltransferase PRDM7/9: prdm9.
  N6,N6,N6-Trimethyl-L-lysine => (3S)-3-Hydroxy-N6,N6,N6-trimethyl-L-lysine. N6,N6,N6-Trimethyl-L-lysine + 2-Oxoglutarate + Oxygen <=> (3S)-3-Hydroxy-N6,N6,N6-trimethyl-L-lysine + Succinate + CO2 (R03451, EC 1.14.11.8). Catalysed by trimethyllysine dioxygenase: tmlhe (137012742).
  4-Trimethylammoniobutanal => 4-Trimethylammoniobutanoate. 4-Trimethylammoniobutanal + NAD+ + H2O <=> 4-Trimethylammoniobutanoate + NADH + H+ (R03283, EC 1.2.1.3, 1.2.1.47). Catalysed by aldehyde dehydrogenase (NAD+): aldh3a1 (137004295), aldh3a2a (137004296), aldh3a2b (137012183), aldh16a1 (137017586), 137034720; aldehyde dehydrogenase family 9 member A1: aldh9a1b (137003107), aldh9a1a.1 (137026346); aldehyde dehydrogenase family 7 member A1: aldh7a1.
  4-Trimethylammoniobutanoate => Carnitine. 4-Trimethylammoniobutanoate + 2-Oxoglutarate + Oxygen <=> Carnitine + Succinate + CO2 (R02397, EC 1.14.11.1). Catalysed by gamma-butyrobetaine dioxygenase: bbox1 (137031378).

Modules complete in this genome:
  Lysine degradation, lysine => saccharopine => acetoacetyl-CoA (M00032)
